Organism: Arabidopsis thaliana
Source: MapMan bin assignment (MapMan store resource 532)

Genes assigned to this bin (4):
VTI13, AT5G39630, VTI1B, SGR4

MapMan bin: Vesicle trafficking > multi-pathway trafficking regulation > target membrane fusion > SNARE membrane fusion complexes > Qb-type SNARE components > VTI-group component
Identifier: 22.5.3.1.2.1
Parent bin: Vesicle trafficking > multi-pathway trafficking regulation > target membrane fusion > SNARE membrane fusion complexes > Qb-type SNARE components
